LPS core biosynthesis in Marinobacter orientalis

Class: Bacterial outer membrane biogenesis. Proteins placed by automatic annotation (unreviewed entries).

Member: lipid IVA 3-deoxy-D-manno-octulosonic acid transferase (EC 2.4.99.12). Genes: HIU99_17010 (A0A7Y0RFI5)
  lipid IVA (E. coli) + CMP-3-deoxy-beta-D-manno-octulosonate = alpha-Kdo-(2->6)-lipid IVA (E. coli) + CMP + H(+) [RHEA:28066]
Member: 3-deoxy-D-manno-octulosonic acid kinase (EC 2.7.1.166). Genes: kdkA (HIU99_17065, A0A7Y0RFJ2)
  an alpha-Kdo-(2->6)-lipid IVA + ATP = a 4-O-phospho-alpha-Kdo-(2->6)-lipid IVA + ADP + H(+) [RHEA:74271]
